Receptor: CRHR1
Organism: Ovis aries
Protein name: Corticotropin-releasing hormone receptor 1

Ligands in cell-cell communication lists:
- CRH (Corticotropin-releasing hormone): listed by ConnectomeDB2025; inferred from the human pair; PMID 11123370, 15450949, 7692441, 9178757, 9326293, 9851694
- UCN: listed by ConnectomeDB2025; inferred from the human pair; PMID 11123370, 11416224, 15450949, 8612563, 9423932
- UCN2: listed by ConnectomeDB2025; inferred from the human pair; PMID 11416224
- UCN3: listed by ConnectomeDB2025; inferred from the human pair; PMID 11416224